Clusters of the STRING functional association network
Organism: Roseburia intestinalis
Each line gives the genes, then the name.

argG, argC, ypeA_1, argJ, argB, argD, yecS, artM, fliY, argH, arcC1, argR, tcyC, tcyB, CUN16781.1, argF -> Arginine metabolic process, and Bacterial periplasmic substrate-binding proteins
argG, argC, argJ, argB, argD, argH -> Arginine biosynthesis
yecS, artM, fliY, tcyC, tcyB, CUN16781.1 -> Bacterial periplasmic substrate-binding proteins, and ABC-type amino acid transport system, ATPase component, HisP-type
guaB, cdd, fhs, xpt, pdp, CUM77767.1, purH, purA_1, nfrA2, punA, yfkN_1, yfkN_2, surE, upp, pyrB, udk_1, tadA, carA, carB, guaA, glyA, xanP, pyrE, udk_2, deoB, purA_2, purL, prs, birA, purD, purN, purM, purE, pyrF, folD, pyrD, pyrK_2, pyrC, ribH, ribBA, ribE, ribD_2, CUN29853.1, CUN31181.1, pyrP, purB, purF, purC -> Ribonucleoside monophosphate metabolic process, and Hydrolase activity, acting on carbon-nitrogen (but not peptide) bonds, in cyclic amidines
guaB, fhs, xpt, CUM77767.1, purH, purA_1, nfrA2, surE, pyrB, tadA, carA, carB, guaA, glyA, xanP, pyrE, purA_2, purL, prs, birA, purD, purN, purM, purE, pyrF, folD, pyrD, pyrK_2, pyrC, ribH, ribBA, ribE, ribD_2, CUN29853.1, CUN31181.1, pyrP, purB, purF, purC -> Ribonucleoside monophosphate metabolic process, and Riboflavin biosynthesis
guaB, fhs, xpt, CUM77767.1, purH, purA_1, surE, pyrB, carA, carB, guaA, glyA, xanP, pyrE, purA_2, purL, purD, purN, purM, purE, pyrF, folD, pyrD, pyrK_2, pyrC, pyrP, purB, purF, purC -> Ribonucleoside monophosphate biosynthetic process, and One-carbon metabolism
guaB, fhs, CUM77767.1, purH, purA_1, surE, guaA, glyA, purA_2, purL, purD, purN, purM, purE, folD, purB, purF, purC -> Purine biosynthesis, and IMP cyclohydrolase activity
fhs, purH, glyA, purL, purD, purN, purM, purE, folD, purB, purF, purC -> De novo IMP biosynthetic process, and One-carbon metabolism
purL, purD, purM, purE, purB, purF, purC -> De novo IMP biosynthetic process
fhs, purH, glyA, purN, folD -> One-carbon metabolism, and Hydroxymethyl-, formyl- and related transferase activity
guaB, purA_1, surE, guaA, purA_2 -> GMP biosynthesis, and Adenylosuccinate synthetase
pyrB, carA, carB, pyrE, pyrF, pyrD, pyrK_2, pyrC -> De novo UMP biosynthetic process
prs, ribH, ribBA, ribE, ribD_2, CUN31181.1 -> Riboflavin biosynthesis, and 5-phosphoribose 1-diphosphate metabolic process
yfkN_1, yfkN_2, upp, udk_1, udk_2 -> UMP salvage, and 5-Nucleotidase/apyrase
nudC, asnA, asnO, ansA, pncB2, pyrI, nadA, nadB_1, nadC, niaR, asnB, coaBC, ppnK, cobB_1, coaX, nadE, CUN29493.1, panB, panC, panD -> Nicotinate and nicotinamide metabolism, and Asparagine metabolic process
asnA, asnO, ansA, pyrI, asnB, coaBC, coaX, CUN29493.1, panB, panC, panD -> Asparagine metabolic process, and Pantothenate metabolic process
coaBC, coaX, CUN29493.1, panB, panC, panD -> Pantothenate metabolic process, and NADP oxidoreductase coenzyme F420-dependent
asnA, asnO, ansA, pyrI, asnB -> Asparagine metabolic process
nudC, pncB2, ppnK, cobB_1, nadE -> Nicotinate and nicotinamide metabolism
leuB_1, ilvD_1, ilvB_1, CUM74504.1, CUM74522.1, CUM74538.1, gcdB, CUM74583.1, gltA, pckA, leuA_1, leuB_2, ackA, maeB, scpC, dmdA_1, yccX, pta, ilvH_1, ilvC, dmdA_2, DmdB, thlA, paaH, CUM96374.1, etfB, etfA, ilvK, echA8, ldh_1, prpC_1, ttdA_1, ttdB, ldh_2, ppdK, adhE, bdhA, porA, ilvH_2, ilvB_3, ilvD_2, porB, porC, prpC_2, ttdA_2, fumB, leuA_2, CUN30610.1, pflA, pflB, fucO -> Pyruvate metabolism, and 2-Oxocarboxylic acid metabolism
leuB_1, ilvD_1, ilvB_1, CUM74504.1, CUM74522.1, CUM74538.1, gcdB, CUM74583.1, gltA, pckA, leuA_1, leuB_2, ackA, maeB, scpC, dmdA_1, yccX, pta, ilvH_1, ilvC, dmdA_2, DmdB, thlA, paaH, CUM96374.1, etfB, etfA, ilvK, echA8, ldh_1, prpC_1, ttdA_1, ttdB, ldh_2, ppdK, porA, ilvH_2, ilvB_3, ilvD_2, porB, porC, prpC_2, ttdA_2, fumB, leuA_2 -> Pyruvate metabolism, and 2-Oxocarboxylic acid metabolism
leuB_1, ilvD_1, ilvB_1, gcdB, CUM74583.1, gltA, pckA, leuA_1, leuB_2, maeB, dmdA_1, ilvH_1, ilvC, dmdA_2, DmdB, ilvK, ldh_1, prpC_1, ttdA_1, ttdB, ldh_2, ppdK, porA, ilvH_2, ilvB_3, ilvD_2, porB, porC, prpC_2, ttdA_2, fumB, leuA_2 -> 2-Oxocarboxylic acid metabolism, and Pyruvate metabolism
gcdB, CUM74583.1, gltA, pckA, leuA_1, maeB, ldh_1, prpC_1, ttdA_1, ttdB, ldh_2, ppdK, porA, porB, porC, prpC_2, ttdA_2, fumB -> Citrate cycle (TCA cycle), and Pyruvate metabolism
gcdB, CUM74583.1, gltA, pckA, leuA_1, ldh_1, ldh_2, ppdK, porA, porB, porC -> Pyruvate metabolism
ldh_1, ldh_2, porA, porB, porC -> L-lactate dehydrogenase, and Pyruvate ferredoxin/flavodoxin oxidoreductase
maeB, prpC_1, ttdA_1, ttdB, prpC_2, ttdA_2, fumB -> Mixed, incl. Fumarase C-terminus, and Fumarate hydratase (Fumerase)
leuB_1, ilvD_1, ilvB_1, ilvH_1, ilvC, dmdA_2, DmdB, ilvK, ilvH_2, ilvB_3, ilvD_2, leuA_2 -> Valine, leucine and isoleucine biosynthesis
ilvB_1, ilvH_1, ilvC, ilvH_2, ilvB_3 -> Acetolactate synthase activity
CUM74504.1, CUM74522.1, CUM74538.1, ackA, scpC, yccX, pta, thlA, paaH, CUM96374.1, etfB, etfA, echA8 -> Mixed, incl. Butyrate metabolic process, and Taurine and hypotaurine metabolism
thlA, paaH, CUM96374.1, etfB, etfA, echA8 -> Butyrate metabolic process, and Electron transfer flavoprotein domain
rpmE, rpsT, infC, rpmI, rplT, rpsO, fusA_1, rpmF, rpsP, rpsU, efp, rpmB, rplM, rpsI, rpsF, rpsR, rplI, rpsB, tsf, rpsL, rpsG, fusA_2, tuf, rpsJ, rplC, rplD, rplW, rplB, rpsS, rplV, rpsC, rplP, rpmC, rpsQ, rplN, rplX, rplE, rpsN1, rpsH, rplF, rplR, rpsE, rpmD, rplO, secY, rpsM, rpsK, rpsD, rplQ, rpmH, rplL, rplJ, rplA, rplK -> Structural constituent of ribosome
adhE, bdhA, CUN30610.1, pflA, pflB, fucO -> Alcohol dehydrogenase, iron-type, conserved site, and Glycine radical
fbp, rpiB, rpe, pfp_1, fba, pyk, CUN10152.1, CUN10179.1, xylB, eno_1, glcK_1, glcK_2, xpkA, pgi, pfkA, eno_2, pgcA_2, ulaF, dxs_2, tkt, tal, araA, CUN31546.1, gpmI, tpiA, pgk, gap, tktA, dxs_3 -> Pentose phosphate pathway, and Glycolysis
fbp, rpiB, rpe, pfp_1, fba, pyk, eno_1, glcK_1, glcK_2, xpkA, pgi, pfkA, eno_2, pgcA_2, dxs_2, tkt, tal, gpmI, tpiA, pgk, gap, tktA, dxs_3 -> Pentose phosphate pathway, and Glycolysis
rpiB, rpe, pfp_1, fba, pyk, eno_1, pgi, pfkA, eno_2, dxs_2, tkt, tal, gpmI, tpiA, pgk, gap, tktA, dxs_3 -> Glycolysis, and Pentose phosphate pathway
pfp_1, fba, pyk, eno_1, pgi, pfkA, eno_2, tal, gpmI, tpiA, pgk, gap -> Glycolysis, and Aldehyde-lyase activity
fba, eno_2, tpiA, pgk, gap -> Glycolysis, and Aldehyde-lyase activity
rpsO, rpsP, rplM, rpsI, rpsF, rpsR, rplI, rpsB, tsf, rpsL, rpsG, fusA_2, tuf, rpsJ, rplC, rplD, rplW, rplB, rpsS, rplV, rpsC, rplP, rpmC, rpsQ, rplN, rplX, rplE, rpsN1, rpsH, rplF, rplR, rpsE, rpmD, rplO, secY, rpsM, rpsK, rpsD, rplQ, rplL, rplJ, rplA, rplK -> Structural constituent of ribosome
pfp_1, pyk, pgi, pfkA, tal -> Phosphofructokinase, conserved site, and HpcH/HpaI aldolase/citrate lyase family
rpiB, rpe, dxs_2, tkt, tktA, dxs_3 -> Transketolase, thiamine diphosphate binding domain, and Transketolase, C-terminal domain
